L-proline degradation into L-glutamate in Hyphomonas pacifica

Class: Amino-acid degradation. Proteins placed by automatic annotation (unreviewed entries).

Sub-pathway: L-glutamate from L-proline
Step 2 of 2: L-glutamate gamma-semialdehyde dehydrogenase (EC 1.2.1.88); proline dehydrogenase (EC 1.5.5.2). Genes: HY3_03895 (A0A062TPS6)
  L-glutamate 5-semialdehyde + NAD(+) + H2O = L-glutamate + NADH + 2 H(+) [RHEA:30235]
  L-proline + a quinone = (S)-1-pyrroline-5-carboxylate + a quinol + H(+) [RHEA:23784]
